Novobiocin biosynthesis - Cellulomonas palmilytica
KEGG pathway cpal00401
Organism: Cellulomonas palmilytica (Prokaryotes > Bacteria > Actinomycetota > Cellulomonas)
Genes are placed on KEGG's reference pathway by orthology. The organism may not use every step.
Class: Metabolism > Biosynthesis of other secondary metabolites

Reactions
L-Tyrosine <=> 3-(4-Hydroxyphenyl)pyruvate. L-Tyrosine + 2-Oxoglutarate <=> 3-(4-Hydroxyphenyl)pyruvate + L-Glutamate (R00734, EC 2.6.1.1, 2.6.1.9). Catalysed by aspartate aminotransferase: F1D97_16420; histidinol-phosphate aminotransferase: hisC (F1D97_02850), F1D97_10235.
Prephenate => 3-(4-Hydroxyphenyl)pyruvate. Prephenate + NAD+ <=> 3-(4-Hydroxyphenyl)pyruvate + CO2 + NADH + H+ (R01728, EC 1.3.1.12). Catalysed by prephenate dehydrogenase: F1D97_11755.
